One subsystem of AGORA2 Lachnospiraceae nov ERR2221161, a genome-scale metabolic model of Lachnospiraceae nov ERR2221161, version 2.01: 8 reactions and 5 genes.
Reactions are grouped by the subsystem they have in other AGORA2 strains.

- 5-amino-1-(5-phospho-D-ribosyl)imidazole-4-carboxylate + H+ => 5-amino-1-(5-phospho-D-ribosyl)imidazole + CO2 in the cytoplasm. 5aizc decarboxylase (EC 4.1.1.21), encoded by (ERR2221161.contigs.RAST.CDS.1364 and unknown gene) or ERR2221161.contigs.RAST.CDS.1364.
- Adenosine + H2O + H+ => Inosine + Ammonium in the cytoplasm. Adenosine Deaminase (EC 3.5.4.4), encoded by ERR2221161.contigs.RAST.CDS.1256.
- Inosine + phosphate <=> Hypoxanthine + alpha-D-Ribose 1-phosphate in the cytoplasm. Purine-Nucleoside Phosphorylase (Inosine) (EC 2.4.2.1, 2.4.2.15), encoded by ERR2221161.contigs.RAST.CDS.2268.
- Deoxyinosine + phosphate <=> 2-Deoxy-D-ribose 1-phosphate + Hypoxanthine in the cytoplasm. Purine-Nucleoside Phosphorylase (Deoxyinosine) (EC 2.4.2.1, 2.4.2.4), encoded by ERR2221161.contigs.RAST.CDS.2268.
- 2-deoxyadenosine + phosphate <=> 2-Deoxy-D-ribose 1-phosphate + Adenine in the cytoplasm. Purine-Nucleoside Phosphorylase (Deoxyadenosine) (EC 2.4.2.1), encoded by ERR2221161.contigs.RAST.CDS.2268.
- Deoxyguanosine + phosphate <=> 2-Deoxy-D-ribose 1-phosphate + Guanine in the cytoplasm. Purine-Nucleoside Phosphorylase (Deoxyguanosine) (EC 2.4.2.1, 2.4.2.4), encoded by ERR2221161.contigs.RAST.CDS.2268.
- Guanosine + phosphate <=> Guanine + alpha-D-Ribose 1-phosphate in the cytoplasm. Purine-Nucleoside Phosphorylase (Guanosine) (EC 2.4.2.1, 2.4.2.15), encoded by ERR2221161.contigs.RAST.CDS.2268.
- Diphosphate + Xanthosine 5-phosphate <=> 5-Phospho-alpha-D-ribose 1-diphosphate + Xanthine in the cytoplasm. Xanthine phosphoribosyltransferase, reversible (EC 2.4.2.22, 2.4.2.8), encoded by ERR2221161.contigs.RAST.CDS.1524 or ERR2221161.contigs.RAST.CDS.1917.

Subsystem: Purine catabolism